EMBL GEMs Roseovarius tolerans DSM 11457: Murein Biosynthesis
Organism: Roseovarius tolerans DSM 11457
11 reactions and 8 genes.
The model file names no subsystems; reactions are grouped by the subsystem or pathway that their identifiers have in BiGG, VMH, KEGG or MetaCyc, so a group may be only a fragment of its pathway.

1. Murein D,D-carboxypeptidase (murein5p3p) (periplasm) (MDDCP5pp), EC 3.4.16.4
   H2O + Two linked disacharide pentapeptide and tripeptide murein units (uncrosslinked, middle of chain) → D-Alanine + Two linked disacharide tetrapeptide and tripeptide murein units (uncrosslinked, middle of chain)  (periplasm)
   Genes: WP_074785144.1 or WP_074785223.1 or WP_074785792.1

2. Murein polymerizing transglycosylase (MPTG)
   2 Undecaprenyl-diphospho-N-acetylmuramoyl-(N-acetylglucosamine)-L-ala-D-glu-meso-2,6-diaminopimeloyl-D-ala-D-ala [cytosol] → 2 H+ [cytosol] + 2 Undecaprenyl diphosphate [cytosol] + Two linked disacharide pentapeptide murein units (uncrosslinked, middle of chain) [periplasm]
   Genes: WP_074784968.1 or WP_074785880.1 or WP_074787702.1

3. Murein crosslinking transpeptidase 1A:(A2pm->D-ala) (periplasm) (MCTP1App)
   Two linked disacharide pentapeptide murein units (uncrosslinked, middle of chain) → D-Alanine + Two disacharide linked murein units, pentapeptide crosslinked tetrapeptide (A2pm->D-ala) (middle of chain)  (periplasm)
   Genes: WP_074785672.1 or WP_074787702.1

4. Murein D,D-carboxypeptidase (murein5px4p) (periplasm) (MDDCP1pp), EC 3.4.16.4
   H2O + Two disacharide linked murein units, pentapeptide crosslinked tetrapeptide (A2pm->D-ala) (middle of chain) → D-Alanine + Two disacharide linked murein units, tetrapeptide corsslinked tetrapeptide (A2pm->D-ala) (middle of chain)  (periplasm)
   Genes: WP_074785144.1 or WP_074785223.1 or WP_074785792.1

5. Murein crosslinking transpeptidase 1B:(A2pm->A2pm) (periplasm) (MCTP1Bpp)
   Two linked disacharide pentapeptide murein units (uncrosslinked, middle of chain) → D-Alanyl-D-alanine + Two disacharide linked murein units, pentapeptide corsslinked tripeptide (A2pm->A2pm) (middle of chain)  (periplasm)
   Genes: WP_074785672.1

6. Murein L,D-carboxypeptidase (murein5px3p) (periplasm) (MLDCP3App), EC 3.4.17.13
   H2O + Two disacharide linked murein units, pentapeptide corsslinked tripeptide (A2pm->A2pm) (middle of chain) → D-Alanyl-D-alanine + Two disacharide linked murein units, tripeptide crosslinked tripeptide (A2pm->A2pm) (middle of chain)  (periplasm)

7. Murein D,D-carboxypeptidase (murein5p5p) (periplasm) (MDDCP3pp), EC 3.4.16.4
   H2O + Two linked disacharide pentapeptide murein units (uncrosslinked, middle of chain) → D-Alanine + Two linked disacharide pentapeptide and tetrapeptide murein units (uncrosslinked, middle of chain)  (periplasm)
   Genes: WP_074785144.1 or WP_074785223.1 or WP_074785792.1

8. Murein D,D-carboxypeptidase (murein5p4p) (periplasm) (MDDCP4pp), EC 3.4.16.4
   H2O + Two linked disacharide pentapeptide and tetrapeptide murein units (uncrosslinked, middle of chain) → D-Alanine + Two linked disacharide tetrapeptide murein units (uncrosslinked, middle of chain)  (periplasm)
   Genes: WP_074785144.1 or WP_074785223.1 or WP_074785792.1

9. Murein polymerizing transglycosylase 2 (three linked units) (MPTG2)
   Undecaprenyl-diphospho-N-acetylmuramoyl-(N-acetylglucosamine)-L-ala-D-glu-meso-2,6-diaminopimeloyl-D-ala-D-ala [cytosol] + Two linked disacharide pentapeptide murein units (uncrosslinked, middle of chain) [periplasm] → H+ [cytosol] + Undecaprenyl diphosphate [cytosol] + Three linked disacharide pentapeptide murein units (uncrosslinked, middle of chain) [periplasm]
   Genes: WP_074784997.1

10. Murein crosslinking transpeptidase 1A:(A2pm->D-ala) (periplasm) (MCTP2App)
   Three linked disacharide pentapeptide murein units (uncrosslinked, middle of chain) → 2 D-Alanine + Three disacharide linked murein units (pentapeptide crosslinked tetrapeptide (A2pm->D-ala) tetrapeptide corsslinked tetrapeptide (A2pm->D-ala)) (middle of chain)  (periplasm)
   Genes: WP_074785672.1 or WP_074787702.1

11. Murein D,D-carboxypeptidase (murein5px4px4p) (periplasm) (MDDCP2pp), EC 3.4.16.4
   H2O + Three disacharide linked murein units (pentapeptide crosslinked tetrapeptide (A2pm->D-ala) tetrapeptide corsslinked tetrapeptide (A2pm->D-ala)) (middle of chain) → D-Alanine + Three disacharide linked murein units (tetrapeptide crosslinked tetrapeptide (A2pm->D-ala) & tetrapeptide corsslinked tetrapeptide (A2pm->D-ala)) (middle of chain)  (periplasm)
   Genes: WP_074785144.1 or WP_074785223.1 or WP_074785792.1